Receptor: PCDHB6
Organism: Bos taurus

Ligands in cell-cell communication lists:
- PCDHB6: listed by ConnectomeDB2025; inferred from the human pair; PMID 25171406